Organism: Cryobacterium tagatosivorans. Proteins placed by automatic annotation (unreviewed entries).

Member: glycine hydroxymethyltransferase (EC 2.1.2.1). Genes: glyA (E3O23_15090, A0A4R8UDU5)
  (6R)-5,10-methylene-5,6,7,8-tetrahydrofolate + glycine + H2O = (6S)-5,6,7,8-tetrahydrofolate + L-serine [RHEA:15481]
Member: methylenetetrahydrofolate reductase (NADH) (EC 1.5.1.54); methylenetetrahydrofolate reductase [NAD(P)H] (EC 1.5.1.20). Genes: E3O23_01500 (A0A4R8UHC7)
  (6S)-5-methyl-5,6,7,8-tetrahydrofolate + NAD(+) = (6R)-5,10-methylene-5,6,7,8-tetrahydrofolate + NADH + H(+) [RHEA:19821]
Member: methylenetetrahydrofolate dehydrogenase (NADP(+)) (EC 1.5.1.5); methenyltetrahydrofolate cyclohydrolase (EC 3.5.4.9). Genes: folD (E3O23_15095, A0A4R8UBX5)
  (6R)-5,10-methylene-5,6,7,8-tetrahydrofolate + NADP(+) = (6R)-5,10-methenyltetrahydrofolate + NADPH [RHEA:22812]
  (6R)-5,10-methenyltetrahydrofolate + H2O = (6R)-10-formyltetrahydrofolate + H(+) [RHEA:23700]

Pathway: tetrahydrofolate interconversion (one-carbon metabolism) in Cryobacterium tagatosivorans.
